ZNF594
Organism: Homo sapiens
Evidence: text mining, prediction, high-throughput screens or automatic expansion of pathway diagrams; not curated as such by hand
Identifier: Q96JF6
Protein name: Zinc finger protein 594

Text-mined or predicted regulation:
1. Transcription factors without a cited paper, each regulates transcription of ZNF594: CTCF [ENCODE-proximal, PAZAR, DoRothEA confidence D]; E2F4, ETS1, STAT1 [PAZAR, DoRothEA confidence D]; ELK1 [JASPAR, ReMap, DoRothEA confidence C]; SETDB1 [ENCODE-proximal, ReMap, DoRothEA confidence D]; ZNF274 [ReMap, DoRothEA confidence D]